Pentose phosphate pathway in Acinetobacter lwoffii SH145
Subsystem of AGORA2 Acinetobacter lwoffii SH145, a genome-scale metabolic model of Acinetobacter lwoffii SH145, version 2.01. It holds 16 reactions and 14 genes.

- ATP + 2-deoxy-D-ribose -> 2-deoxy-D-ribose 5-phosphate(2-) + ADP + H+ in the cytosol. Deoxyribokinase (EC 2.7.1.15), encoded by HMPREF0017_RS06545.
- 2-Deoxy-D-ribose 1-phosphate <-> 2-deoxy-D-ribose 5-phosphate(2-) in the cytosol. 2-Deoxy-D-Ribose 1-Phosphate 1, 5-Phosphomutase Ec:5.4.2.7, encoded by HMPREF0017_RS06380.
- Sedoheptulose 1,7-bisphosphate <-> Dihydroxyacetone phosphate + D-Erythrose 4-phosphate in the cytosol. Sedoheptulose 1,7-bisphosphate D-glyceraldehyde-3-phosphate-lyase (EC 4.1.2.13), encoded by HMPREF0017_RS06730.
- Glyceraldehyde 3-phosphate + Sedoheptulose 7-phosphate <-> D-Erythrose 4-phosphate + D-Fructose 6-phosphate in the cytosol. Transaldolase (EC 2.2.1.2), encoded by 575588.3.670_41.peg.
- D-Erythrose 4-phosphate + D-xylulose 5-phosphate(2-) <-> D-Fructose 6-phosphate + Glyceraldehyde 3-phosphate in the cytosol. Transketolase (EC 2.2.1.1), encoded by 575588.3.1483_42.peg.
- H+ + Thiamine diphosphate + D-xylulose 5-phosphate(2-) <-> alpha,beta-Dihydroxyethyl-ThDP + Glyceraldehyde 3-phosphate in the cytosol. D-xylulose-5-phosphate:thiamin diphosphate glycolaldehydetransferase, encoded by WP_004281535.1.
- alpha-D-Ribose 5-phosphate + D-xylulose 5-phosphate(2-) <-> Glyceraldehyde 3-phosphate + Sedoheptulose 7-phosphate in the cytosol. Transketolase (EC 2.2.1.1), encoded by 575588.3.1483_42.peg.
- D-glucose [periplasm] + H2O [periplasm] + Ubiquinone-8 [cytosol] -> D-gluconate [periplasm] + H+ [periplasm] + Ubiquinol-8 [cytosol]. Glucose dehydrogenase (ubiquinone-8 as acceptor), periplasmatic, no gene assigned.
- beta D-glucose + Menaquinone 8 <-> Gluconolactone + Menaquinol 8 in the cytosol. beta-D-Glucose:quinone 1-oxoreductase (menaquinone), encoded by 575588.3.2664_17.peg.
- beta D-glucose + Ubiquinone-8 -> Gluconolactone + Ubiquinol-8 in the cytosol. beta-D-Glucose:quinone 1-oxoreductase (ubiquinone), irreversible, encoded by 575588.3.2664_17.peg.
- alpha-D-Ribose 1-phosphate <-> alpha-D-Ribose 5-phosphate in the cytosol. Phosphopentomutase (EC 5.4.2.-, 5.4.2.2, 5.4.2.7), encoded by HMPREF0017_RS06380.
- ATP + alpha-D-Ribose 5-phosphate <-> AMP + H+ + 5-Phospho-alpha-D-ribose 1-diphosphate in the cytosol. Phosphoribosylpyrophosphate Synthetase (EC 2.7.6.1), encoded by HMPREF0017_RS09255 or PYW33_RS03965 [WP_004280601.1].
- alpha-D-Ribose 5-phosphate <-> D-ribulose 5-phosphate(2-) in the cytosol. Ribose-5-Phosphate Isomerase (EC 5.3.1.6), encoded by 575588.3.1249_39.peg.
- D-ribulose 5-phosphate(2-) <-> D-xylulose 5-phosphate(2-) in the cytosol. Ribulose 5-Phosphate 3-Epimerase (EC 5.1.3.1), encoded by HMPREF0017_RS04005 or rpe [WP_004279174.1].
- ATP + D-ribose -> ADP + H+ + alpha-D-Ribose 5-phosphate in the cytosol. Ribokinase (EC 2.7.1.15), encoded by HMPREF0017_RS06545.
- ATP + D-ribulose -> ADP + H+ + D-ribulose 5-phosphate(2-) in the cytosol. D-Ribulokinase (EC 2.7.1.47), encoded by HMPREF0017_RS02550 or WP_035341034.1.

Genes: HMPREF0017_RS06545, HMPREF0017_RS06730, 575588.3.2664_17.peg, HMPREF0017_RS06380, HMPREF0017_RS09255, PYW33_RS03965, HMPREF0017_RS02550, WP_035341034.1, HMPREF0017_RS04005, rpe, 575588.3.1249_39.peg, 575588.3.670_41.peg, WP_004281535.1, 575588.3.1483_42.peg